Organism: Ceratophyllum demersum
Source: MapMan bin assignment (PLAZA 5.0)

Genes assigned to this bin (2):
- CDE10G0955
- CDE10G1007

MapMan bin: Cell cycle organisation > DNA replication > telomere replication > telomerase ribonucleoprotein complex > associated TERT:POT-interacting component ARM
Identifier: 13.2.5.1.3
Parent bin: Cell cycle organisation > DNA replication > telomere replication > telomerase ribonucleoprotein complex
